Organism: Lactuca sativa
Source: MapMan bin assignment (PLAZA 5.0)

Integral membrane component CcmB (2):
Lsat_1_v5_gn_7_96601, Lsat_1_v5_gn_7_99841

Component CcmC (6):
Lsat_1_v5_gn_5_17681 Lsat_1_v5_gn_1_67041 Lsat_1_v5_gn_7_100841 Lsat_1_v5_gn_4_20401 Lsat_1_v5_gn_7_99901 Lsat_1_v5_gn_6_37840

MapMan bin: Cellular respiration > oxidative phosphorylation > cytochrome c > CCM cytochrome c maturation system (system I) > CcmABC complex
Identifier: 2.4.4.2.1
Parent bin: Cellular respiration > oxidative phosphorylation > cytochrome c > CCM cytochrome c maturation system (system I)
Child terms with annotated genes: Cellular respiration > oxidative phosphorylation > cytochrome c > CCM cytochrome c maturation system (system I) > CcmABC complex > integral membrane component CcmB (2); Cellular respiration > oxidative phosphorylation > cytochrome c > CCM cytochrome c maturation system (system I) > CcmABC complex > component CcmC (6)
